Glycolysis in Polynucleobacter brandtiae

Class: Carbohydrate degradation. Proteins placed by automatic annotation (unreviewed entries).

Sub-pathway: D-glyceraldehyde 3-phosphate and glycerone phosphate from D-glucose
Step 2 of 4: glucose-6-phosphate isomerase (EC 5.3.1.9). Genes: pgi (B0G85_2034, A0A2M8VHC3)
  alpha-D-glucose 6-phosphate = beta-D-fructose 6-phosphate [RHEA:11816]
Step 4 of 4: fructose-bisphosphate aldolase (EC 4.1.2.13). Genes: B0G85_1381 (A0A2M8VQ29)
  beta-D-fructose 1,6-bisphosphate = D-glyceraldehyde 3-phosphate + dihydroxyacetone phosphate [RHEA:14729]

Sub-pathway: D-glyceraldehyde 3-phosphate from glycerone phosphate
Step 1 of 1: triose-phosphate isomerase (EC 5.3.1.1). Genes: tpiA (B0G85_1844, A0A2M8VJ23)
  D-glyceraldehyde 3-phosphate = dihydroxyacetone phosphate [RHEA:18585]

Sub-pathway: pyruvate from D-glyceraldehyde 3-phosphate
Step 2 of 5: phosphoglycerate kinase (EC 2.7.2.3). Genes: pgk (B0G85_1383, A0A2M8VQ36)
  (2R)-3-phosphoglycerate + ATP = (2R)-3-phospho-glyceroyl phosphate + ADP [RHEA:14801]
Step 3 of 5: phosphoglycerate mutase (2,3-diphosphoglycerate-dependent) (EC 5.4.2.11); phosphoglycerate mutase (2,3-diphosphoglycerate-independent) (EC 5.4.2.12). Genes: gpmA (B0G85_1510, A0A2M8VQH8)
  (2R)-2-phosphoglycerate = (2R)-3-phosphoglycerate [RHEA:15901]
Step 4 of 5: phosphopyruvate hydratase (EC 4.2.1.11). Genes: eno (B0G85_0159, A0A2M8VY55)
  (2R)-2-phosphoglycerate = phosphoenolpyruvate + H2O [RHEA:10164]
Step 5 of 5: pyruvate kinase (EC 2.7.1.40). Genes: B0G85_1382 (A0A2M8VQ28)
  pyruvate + ATP = phosphoenolpyruvate + ADP + H(+) [RHEA:18157]
